Organism: Cucumis sativus L.
Source: MapMan bin assignment (PLAZA 5.0)

Genes assigned to this bin (1):
- CsaV3_7G026000

MapMan bin: Protein modification > lipidation > glycophosphatidylinositol (GPI) anchor addition > GPI transamidase complex > component PIG-T
Identifier: 18.3.4.2.3
Parent bin: Protein modification > lipidation > glycophosphatidylinositol (GPI) anchor addition > GPI transamidase complex
